Pathway: Starch and sucrose metabolism - Bacillus velezensis YAU B9601-Y2
KEGG pathway bya00500
Organism: Bacillus velezensis YAU B9601-Y2 (Prokaryotes > Bacteria > Bacilli > Bacillus)
Projected from a reference pathway through KEGG orthologs, so not all of it need apply to this organism.
Class: Metabolism > Carbohydrate metabolism

Reactions
  D-Glucose 1-phosphate => UDP-glucose. UTP + D-Glucose 1-phosphate <=> Diphosphate + UDP-glucose (R00289, EC 2.7.7.9). Catalysed by UTP--glucose-1-phosphate uridylyltransferase: gtaB3 (BANAU_3471), gtaB1 (BANAU_1956).
  UDP-glucose => Amylose. UDP-glucose + Amylose <=> UDP + Amylose (R00292, EC 2.4.1.11). Catalysed by glycogen synthase: BANAU_3928.
  D-Glucose 1-phosphate <=> D-Glucose 6-phosphate (R08639, EC 5.4.2.2). Catalysed by phosphoglucomutase: yhxB (BANAU_0862).
  D-Glucose 1-phosphate => CDP-glucose. CTP + D-Glucose 1-phosphate <=> Diphosphate + CDP-glucose (R00956, EC 2.7.7.33). Catalysed by glucose-1-phosphate cytidylyltransferase: yfnH (BANAU_0667).
  D-Glucose => D-Glucose 6-phosphate. ATP + D-Glucose <=> ADP + D-Glucose 6-phosphate (R00299, EC 2.7.1.2). Catalysed by glucokinase: glcK (BANAU_2469).
  beta-D-Glucose 1-phosphate <=> D-Glucose 6-phosphate (R11310, EC 5.4.2.6). Catalysed by beta-phosphoglucomutase: pgcM (BANAU_3361).
  D-Glucose 6-phosphate <=> D-Fructose 6-phosphate (R00771, EC 5.3.1.9). Catalysed by glucose-6-phosphate isomerase: pgi (BANAU_3032).
  alpha,alpha'-Trehalose 6-phosphate => D-Glucose + D-Glucose 6-phosphate. H2O + alpha,alpha'-Trehalose 6-phosphate <=> D-Glucose + D-Glucose 6-phosphate (R00837, EC 3.2.1.122, 3.2.1.93). Catalysed by trehalose-6-phosphate hydrolase: treA (BANAU_0715); maltose-6'-phosphate glucosidase: glvA (BANAU_0755).
  alpha,alpha-Trehalose => alpha,alpha'-Trehalose 6-phosphate. alpha,alpha-Trehalose + Protein N(pi)-phospho-L-histidine <=> alpha,alpha'-Trehalose 6-phosphate + Protein histidine (R02780, EC 2.7.1.201). Catalysed by sugar PTS system EIIA component: ypqE (BANAU_2189); trehalose PTS system EIIBC or EIIBCA component: treP (BANAU_0714).
  Cellobiose => 6-Phospho-beta-D-glucosyl-(1,4)-D-glucose. Protein N(pi)-phospho-L-histidine + Cellobiose <=> Protein histidine + 6-Phospho-beta-D-glucosyl-(1,4)-D-glucose (R11172, EC 2.7.1.205). Catalysed by cellobiose PTS system EIIA component: licA (BANAU_3759), ydhN (BANAU_3770); cellobiose PTS system EIIB component: licB (BANAU_3761), ydhM (BANAU_3769); cellobiose PTS system EIIC component: licC1 (BANAU_3745), licC3 (BANAU_3760), ydhO (BANAU_3771).
  6-Phospho-beta-D-glucosyl-(1,4)-D-glucose => D-Glucose 6-phosphate + D-Glucose. 6-Phospho-beta-D-glucosyl-(1,4)-D-glucose + H2O <=> D-Glucose + D-Glucose 6-phosphate (R00839, EC 3.2.1.86). Catalysed by 6-phospho-beta-glucosidase: licH (BANAU_3758); 6-phospho-beta-glucosidase: yckE (BANAU_0301), ydhP (BANAU_3772), bglA (BANAU_2060).
  Cellulose => Cellodextrin. Cellulose + H2O <=> Cellulose + Cellodextrin (R11307, EC 3.2.1.4). Catalysed by endoglucanase: bglC (BANAU_1935).
  Cellodextrin <=> Cellobiose (R11308, EC 3.2.1.4). Catalysed by endoglucanase: bglC.
  Starch <=> Dextrin + Maltose (R02112, EC 3.2.1.1, 3.2.1.133). Catalysed by alpha-amylase: amyE (BANAU_0270); cyclomaltodextrinase / maltogenic alpha-amylase / neopullulanase: mdxD (BANAU_3368).
  Maltose => D-Glucose. Maltose + H2O <=> 2 D-Glucose (R00028, EC 3.2.1.20). Catalysed by alpha-glucosidase: yugT (BANAU_3024).
  Maltose => D-Glucose + beta-D-Glucose 1-phosphate. Maltose + Orthophosphate <=> D-Glucose + beta-D-Glucose 1-phosphate (R01555, EC 2.4.1.8). Catalysed by maltose phosphorylase: yvdK (BANAU_3363).
  Maltose => Maltose 6'-phosphate. Protein N(pi)-phospho-L-histidine + Maltose <=> Protein histidine + Maltose 6'-phosphate (R04111, EC 2.7.1.208). Catalysed by alpha-glucoside PTS system EIICB component: glvC (BANAU_0757); sugar PTS system EIIA component: ypqE.
  Maltose 6'-phosphate => D-Glucose + D-Glucose 6-phosphate. H2O + Maltose 6'-phosphate <=> D-Glucose + D-Glucose 6-phosphate (R00838, EC 3.2.1.122). Catalysed by maltose-6'-phosphate glucosidase: glvA.
  Dextrin => D-Glucose. Dextrin + H2O <=> D-Glucose + Dextrin (R01791, EC 3.2.1.10). Catalysed by oligo-1,6-glucosidase: ycdG (BANAU_0252), malL (BANAU_3362).
  Cyclomaltodextrin => Maltodextrin. Cyclomaltodextrin + H2O <=> Maltodextrin (R03122, EC 3.2.1.54). Catalysed by cyclomaltodextrinase / maltogenic alpha-amylase / neopullulanase: mdxD.
  Maltodextrin => Maltose. Maltodextrin + H2O <=> Maltose (R11262, EC 3.2.1.1, 3.2.1.133). Catalysed by alpha-amylase: amyE; cyclomaltodextrinase / maltogenic alpha-amylase / neopullulanase: mdxD.
  Sucrose => D-Glucose + D-Fructose. Sucrose + H2O <=> D-Fructose + D-Glucose (R00801, EC 3.2.1.10, 3.2.1.20, 3.2.1.26). Catalysed by oligo-1,6-glucosidase: ycdG, malL; alpha-glucosidase: yugT; beta-fructofuranosidase: cscA (BANAU_3357), sacA (BANAU_3709).
  D-Fructose => D-Fructose 6-phosphate. ATP + D-Fructose <=> ADP + D-Fructose 6-phosphate (R00760, EC 2.7.1.4). Catalysed by fructokinase: ydhR (BANAU_3773), ydjE (BANAU_0567).
  Sucrose => Sucrose 6-phosphate. Sucrose + Protein N(pi)-phospho-L-histidine <=> Sucrose 6-phosphate + Protein histidine (R00811, EC 2.7.1.211). Catalysed by sucrose PTS system EIIBCA or EIIBC component: sacP (BANAU_3710), ybbF (BANAU_0172).
  Sucrose 6-phosphate => D-Fructose + D-Glucose 6-phosphate. Sucrose 6-phosphate + H2O <=> D-Fructose + D-Glucose 6-phosphate (R03921, EC 3.2.1.26). Catalysed by beta-fructofuranosidase: cscA, sacA.
  Isomaltose => D-Glucose. Isomaltose + H2O <=> alpha-D-Glucose + D-Glucose (R01718, EC 3.2.1.10). Catalysed by oligo-1,6-glucosidase: ycdG, malL.
  Sucrose => Levan + D-Glucose. D-Glucose + Levan <=> Sucrose + Levan (R05140, EC 2.4.1.10). Catalysed by levansucrase: sacB (BANAU_3942).
  Levan <=> Levanbiose (R11311, EC 3.2.1.65). Catalysed by levanase: sacC (BANAU_3943).
